UMP biosynthesis via de novo pathway in Taishania pollutisoli

Class: Pyrimidine metabolism. Proteins placed by automatic annotation (unreviewed entries).

Sub-pathway: (S)-dihydroorotate from bicarbonate
Step 1 of 3: carbamoyl-phosphate synthase (glutamine-hydrolyzing) (EC 6.3.5.5); glutaminase (EC 3.5.1.2). Genes: carA (H9Y05_01560, A0A8J6P447)
  hydrogencarbonate + L-glutamine + 2 ATP + H2O = carbamoyl phosphate + L-glutamate + 2 ADP + phosphate + 2 H(+) [RHEA:18633]
  L-glutamine + H2O = L-glutamate + NH4(+) [RHEA:15889]
Step 2 of 3: aspartate carbamoyltransferase (EC 2.1.3.2). Genes: pyrB (H9Y05_05095, A0A8J6PB34)
  carbamoyl phosphate + L-aspartate = N-carbamoyl-L-aspartate + phosphate + H(+) [RHEA:20013]

Sub-pathway: orotate from (S)-dihydroorotate (quinone route)
Step 1 of 1: dihydroorotate dehydrogenase (quinone) (EC 1.3.5.2). Genes: pyrD (H9Y05_12375, A0A8J6PF90)
  (S)-dihydroorotate + a quinone = orotate + a quinol [RHEA:30187]

Sub-pathway: UMP from orotate
Step 1 of 2: orotate phosphoribosyltransferase (EC 2.4.2.10). Genes: pyrE (H9Y05_05865, A0A8J6P8E9)
  orotidine 5'-phosphate + diphosphate = orotate + 5-phospho-alpha-D-ribose 1-diphosphate [RHEA:10380]
Step 2 of 2: orotidine-5'-phosphate decarboxylase (EC 4.1.1.23). Genes: pyrF (H9Y05_13340, A0A8J6PAL6)
  orotidine 5'-phosphate + H(+) = UMP + CO2 [RHEA:11596]
